Glycine, serine and threonine metabolism - Thermosipho ferrireducens
KEGG pathway tfe00260
Organism: Thermosipho ferrireducens (Prokaryotes > Bacteria > Thermotogota > Thermosipho)
Derived from the reference map by orthology, which does not show that the pathway is active here.
Class: Metabolism > Amino acid metabolism

[Glycine cleavage system (module M00621, complete in this genome)]
1. Glycine + Lipoylprotein <=> [Protein]-S8-aminomethyldihydrolipoyllysine + CO2 (R03425, EC 1.4.4.2). Catalysed by glycine cleavage system P protein (glycine dehydrogenase) subunit 1: gcvPA (JYK00_04510); glycine cleavage system P protein (glycine dehydrogenase) subunit 2: gcvPB (JYK00_04505).
2. [Protein]-S8-aminomethyldihydrolipoyllysine + Tetrahydrofolate <=> Dihydrolipoylprotein + 5,10-Methylenetetrahydrofolate + Ammonia (R04125, EC 2.1.2.10). Catalysed by glycine cleavage system T protein (aminomethyltransferase): gcvT (JYK00_04515).
3. Dihydrolipoylprotein => Lipoylprotein. Dihydrolipoylprotein + NAD+ <=> Lipoylprotein + NADH + H+ (R03815, EC 1.8.1.4). Catalysed by dihydrolipoyl dehydrogenase: lpdA (JYK00_08515).
4. From the substrate of step 2: Glycine + Tetrahydrofolate => Ammonia + 5,10-Methylenetetrahydrofolate. Glycine + Tetrahydrofolate + NAD+ <=> 5,10-Methylenetetrahydrofolate + Ammonia + CO2 + NADH + H+ (R01221, EC 1.4.1.27). Catalysed by glycine cleavage system P protein (glycine dehydrogenase) subunit 1: gcvPA; glycine cleavage system P protein (glycine dehydrogenase) subunit 2: gcvPB; dihydrolipoyl dehydrogenase: lpdA; glycine cleavage system T protein (aminomethyltransferase): gcvT; glycine cleavage system H protein: gcvH (JYK00_07935).

[Cysteine biosynthesis, homocysteine + serine => cysteine (module M00338, complete in this genome)]
1. L-Serine + L-Homocysteine => L-Cystathionine. L-Serine + L-Homocysteine <=> L-Cystathionine + H2O (R01290, EC 4.2.1.22). Catalysed by cystathionine beta-synthase: JYK00_08115.
2. L-Cystathionine <=> L-Cysteine. L-Cystathionine + H2O <=> L-Cysteine + Ammonia + 2-Oxobutanoate (R01001, EC 4.4.1.1). Catalysed by cystathionine gamma-lyase: JYK00_08110.

[Threonine biosynthesis, aspartate => homoserine => threonine (module M00018, partly present)]
1. L-Aspartate => 4-Phospho-L-aspartate. ATP + L-Aspartate <=> ADP + 4-Phospho-L-aspartate (R00480, EC 2.7.2.4). Catalysed by aspartate kinase: JYK00_07380, JYK00_04540.
2. 4-Phospho-L-aspartate => L-Aspartate 4-semialdehyde. L-Aspartate 4-semialdehyde + Orthophosphate + NADP+ <=> 4-Phospho-L-aspartate + NADPH + H+ (R02291, EC 1.2.1.11). Catalysed by aspartate-semialdehyde dehydrogenase: JYK00_04565.
3. L-Aspartate 4-semialdehyde <=> L-Homoserine. Reaction R01773 or R01775. No gene is listed for this step.
4. L-Homoserine => O-Phospho-L-homoserine. Reaction R01771. No gene is listed for this step.
5. O-Phospho-L-homoserine => L-Threonine. O-Phospho-L-homoserine + H2O <=> L-Threonine + Orthophosphate (R01466, EC 4.2.3.1). Catalysed by threonine synthase: thrC (JYK00_05505).

[Further reactions]
* Glycine <=> L-Serine. 5,10-Methylenetetrahydrofolate + Glycine + H2O <=> Tetrahydrofolate + L-Serine (R00945, EC 2.1.2.1). Catalysed by glycine hydroxymethyltransferase: JYK00_02325.
* L-Serine => Pyruvate. L-Serine <=> Pyruvate + Ammonia (R00220, EC 4.3.1.17). Catalysed by L-serine dehydratase: sdaAB (JYK00_08315), sdaAA (JYK00_08320).
* Glycine <=> L-2-Amino-3-oxobutanoic acid. Acetyl-CoA + Glycine <=> CoA + L-2-Amino-3-oxobutanoic acid (R00371, EC 2.3.1.29). Catalysed by glycine C-acetyltransferase: JYK00_06425.
* L-Threonine => L-2-Amino-3-oxobutanoic acid. L-Threonine + NAD+ <=> L-2-Amino-3-oxobutanoic acid + NADH + H+ (R01465, EC 1.1.1.103). Catalysed by threonine 3-dehydrogenase: tdh (JYK00_06420).
* L-Serine <=> Hydroxypyruvate. L-Serine + Pyruvate <=> Hydroxypyruvate + L-Alanine (R00585, EC 2.6.1.51). Catalysed by serine---pyruvate transaminase: JYK00_08780.
* L-Serine => L-Cysteine. L-Serine + Hydrogen sulfide <=> L-Cysteine + H2O (R00891, EC 4.2.1.22). Catalysed by cystathionine beta-synthase: JYK00_08115.
* D-Glycerate <=> Hydroxypyruvate. D-Glycerate + NAD+ <=> Hydroxypyruvate + NADH + H+ (R01388, EC 1.1.1.81). Catalysed by hydroxypyruvate reductase: JYK00_08785.
* D-Glycerate <=> Hydroxypyruvate. D-Glycerate + NADP+ <=> Hydroxypyruvate + NADPH + H+ (R01392, EC 1.1.1.81). Catalysed by hydroxypyruvate reductase: JYK00_08785.
* D-Glycerate => 2-Phospho-D-glycerate. D-Glycerate + ATP <=> 2-Phospho-D-glycerate + ADP (R08572, EC 2.7.1.165). Catalysed by glycerate 2-kinase: JYK00_01155.
* 2-Phospho-D-glycerate <=> 3-Phospho-D-glycerate (R01518, EC 5.4.2.12). Catalysed by 2,3-bisphosphoglycerate-independent phosphoglycerate mutase: JYK00_06635.

[Modules complete in this genome]
* Cysteine biosynthesis, homocysteine + serine => cysteine (M00338)
* Glycine cleavage system (M00621)
